Organism: Neosynechococcus sphagnicola sy1. Proteins placed by automatic annotation (unreviewed entries).

Sub-pathway: S-adenosyl-L-methionine from L-methionine
Step 1 of 1: methionine adenosyltransferase (EC 2.5.1.6). Genes: metK (DO97_08440, A0A098TKN5)
  L-methionine + ATP + H2O = S-adenosyl-L-methionine + phosphate + diphosphate [RHEA:21080]

Pathway: S-adenosyl-L-methionine biosynthesis (amino-acid biosynthesis) in Neosynechococcus sphagnicola sy1.
